One subsystem of 1777.3 (emmamglass/ProbioticsAndWomensHealth), a genome-scale metabolic model of Mycobacterium gastri: 4 reactions and 8 genes.
The model file names no subsystems; reactions are grouped by the subsystem or pathway that their identifiers have in BiGG, VMH, KEGG or MetaCyc, so a group may be only a fragment of its pathway.
The model names genes by KEGG entries, such as amyy:YIM_21935. These are probably homologs, not this organism's own genes.

- H2O + Acetyl-CoA + Acetoacetyl-CoA => HMG-CoA + CoA + H+ in the cytosol. Hydroxymethylglutaryl Coa Synthase, Mitochondrial (EC 2.3.3.10, 4.1.3.5), encoded by amyy:YIM_21935 or slp:Slip_1237 or dgi:Desgi_0468.
- HMG-CoA => Acetyl-CoA + Acetoacetate in the cytosol. Hydroxymethylglutaryl Coenzyme A Lyase (EC 4.1.3.4), encoded by mkn:MKAN_22260.
- Acetoacetate + Succinyl-CoA <=> Succinate + Acetoacetyl-CoA in the cytosol. Succinyl-Coa:Acetoacetate Coa-Transferase (EC 2.8.3.5), encoded by bfv:C628_06315 or mkn:MKAN_05640 or mkn:MKAN_05630.
- H+ + Acetoacetate => Acetone + CO2 in the cytosol. Acetoacetate Carboxy-Lyase (Acetone-Forming) (EC 4.1.1.4), encoded by mkn:MKAN_10550.

Subsystem: Synthesis and degradation of ketone bodies